Organism: Schrenkiella parvula
Source: MapMan bin assignment (PLAZA 5.0)

Complex (7):
Sp2g03060, Sp5g01930, Sp5g07540, Sp1g17060, Sp5g14410, Sp1g34140, Sp2g25610

Complex (13):
Sp1g02150, Sp1g07030, Sp1g26220, Sp1g27160, Sp1g38770, Sp1g41280, Sp2g27110, Sp3g14500, Sp3g33490, Sp4g16930, Sp6g02800, Sp7g09420, Sp7g26760

Assembly and maintenance (7):
SpUn0651_0010, Sp3g24440, Sp1g20210, Sp5g07210, Sp2g09460, Sp7g13760, Sp4g17140

MapMan bin: Photosynthesis > photophosphorylation > photosystem I
Identifier: 1.1.4
Parent bin: Photosynthesis > photophosphorylation
Child terms with annotated genes: Photosynthesis > photophosphorylation > photosystem I > LHC-I complex (7); Photosynthesis > photophosphorylation > photosystem I > PS-I complex (13); Photosynthesis > photophosphorylation > photosystem I > assembly and maintenance (7)
